# Araha.27017s0002 targets

Organism: Arabidopsis halleri
Source: PlantRegMap
Method: promoter scan with the factor's binding motif, no further support

Genes with the motif in their promoter (431):
Araha.12053s0017, Araha.28070s0001, Araha.23368s0014, Araha.12085s0005, Araha.6120s0002, Araha.46068s0001, Araha.13419s0001, Araha.0276s0002, Araha.55561s0001, Araha.17178s0003, Araha.32489s0002, Araha.2296s0027, Araha.27768s0002, Araha.16337s0001, Araha.3353s0009, Araha.29378s0001, Araha.5787s0002, Araha.59752s0001, Araha.21010s0013, Araha.48688s0001, Araha.3093s0031, Araha.11496s0001, Araha.1295s0009, Araha.1323s0022, Araha.3072s0005,
Araha.15805s0013, Araha.12871s0001, Araha.33192s0001, Araha.13437s0006, Araha.56417s0001, Araha.20758s0003, Araha.5942s0003, Araha.5821s0004, Araha.6551s0006, Araha.3450s0006, Araha.4956s0004, Araha.24127s0005, Araha.1523s0005, Araha.0086s0002, Araha.10308s0001, Araha.2280s0003, Araha.10073s0001, Araha.64955s0001, Araha.3182s0002, Araha.23533s0002, Araha.9655s0001, Araha.6120s0004, Araha.0363s0006, Araha.3499s0005, Araha.48127s0001,
Araha.21181s0003, Araha.0661s0012, Araha.13696s0006, Araha.51168s0002, Araha.5686s0004, Araha.3837s0006, Araha.46391s0001, Araha.4262s0011, Araha.54106s0001, Araha.40216s0005, Araha.5820s0004, Araha.19087s0003, Araha.3642s0004, Araha.4629s0028, Araha.11551s0015, Araha.2389s0027, Araha.28403s0002, Araha.60927s0002, Araha.50753s0005, Araha.0897s0001, Araha.61250s0003, Araha.51704s0006, Araha.25099s0005, Araha.14286s0004, Araha.11658s0002,
Araha.32546s0002, Araha.7961s0004, Araha.17454s0007, Araha.25486s0003, Araha.14430s0001, Araha.9424s0003, Araha.2672s0001, Araha.22112s0002, Araha.67286s0001, Araha.4647s0004, Araha.10082s0004, Araha.19321s0009, Araha.52433s0003, Araha.2878s0024, Araha.8671s0008, Araha.5359s0001, Araha.30043s0006, Araha.7208s0004, Araha.8578s0002, Araha.3179s0007, Araha.2612s0001, Araha.44556s0003, Araha.18631s0002, Araha.9315s0003, Araha.9571s0001,
Araha.0049s0015, Araha.9766s0001, Araha.10168s0002, Araha.46613s0001, Araha.3802s0007, Araha.37940s0001, Araha.0246s0006, Araha.38299s0001, Araha.6059s0004, Araha.37537s0010, Araha.23599s0001, Araha.11582s0002, Araha.15452s0002, Araha.19708s0003, Araha.9118s0007, Araha.0887s0009, Araha.18631s0006, Araha.0323s0006, Araha.12073s0003, Araha.18293s0001, Araha.4706s0025, Araha.2941s0002, Araha.0602s0026, Araha.1084s0053, Araha.0602s0029,
Araha.28640s0002, Araha.16261s0001, Araha.59973s0001, Araha.5904s0005, Araha.14411s0002, Araha.12428s0002, Araha.3205s0025, Araha.3147s0011, Araha.0091s0002, Araha.1831s0003, Araha.5635s0002, Araha.17796s0002, Araha.38918s0001, Araha.18278s0005, Araha.13755s0002, Araha.3111s0001, Araha.6908s0002, Araha.6317s0001, Araha.18038s0001, Araha.14055s0004, Araha.4449s0004, Araha.25006s0001, Araha.2177s0004, Araha.0568s0006, Araha.48281s0001,
Araha.47728s0001, Araha.25299s0006, Araha.10007s0005, Araha.14473s0011, Araha.39649s0004, Araha.4504s0005, Araha.26566s0001, Araha.18631s0007, Araha.17962s0007, Araha.57301s0001, Araha.0363s0011, Araha.1407s0037, Araha.32105s0002, Araha.56374s0004, Araha.7955s0014, Araha.58716s0001, Araha.9992s0004, Araha.3809s0004, Araha.20846s0002, Araha.4706s0033, Araha.3111s0010, Araha.66448s0005, Araha.28070s0005, Araha.2633s0001, Araha.45364s0001,
Araha.8092s0002, Araha.28272s0004, Araha.14015s0002, Araha.40083s0001, Araha.1089s0020, Araha.6970s0007, Araha.9819s0003, Araha.30759s0003, Araha.24257s0001, Araha.4629s0027, Araha.13544s0001, Araha.9284s0002, Araha.13755s0003, Araha.2292s0004, Araha.44776s0001, Araha.1141s0001, Araha.29546s0002, Araha.38864s0001, Araha.6353s0003, Araha.9974s0005, Araha.2888s0001, Araha.2991s0003, Araha.4235s0020, Araha.4744s0008, Araha.15224s0006,
Araha.11196s0002, Araha.15691s0001, Araha.3093s0030, Araha.10628s0002, Araha.9740s0001, Araha.0118s0006, Araha.7575s0008, Araha.0550s0018, Araha.10007s0001, Araha.15205s0002, Araha.6424s0015, Araha.9012s0001, Araha.6840s0003, Araha.1407s0046, Araha.27544s0005, Araha.58172s0001, Araha.66525s0001, Araha.1061s0003, Araha.7640s0007, Araha.26963s0001, Araha.2773s0024, Araha.42325s0002, Araha.51616s0001, Araha.2152s0007, Araha.7652s0001,
Araha.59103s0003, Araha.20177s0001, Araha.0253s0008, Araha.12053s0018, Araha.25676s0006, Araha.72336s0001, Araha.12494s0001, Araha.1131s0003, Araha.3822s0001, Araha.29161s0004, Araha.6196s0001, Araha.1835s0001, Araha.49751s0001, Araha.6751s0002, Araha.6929s0002, Araha.2177s0013, Araha.7805s0012, Araha.19413s0007, Araha.10914s0006, Araha.0363s0005, Araha.25485s0007, Araha.9536s0002, Araha.25099s0006, Araha.0118s0009, Araha.23387s0001,
Araha.9679s0007, Araha.35607s0014, Araha.25286s0004, Araha.15540s0001, Araha.61095s0001, Araha.16377s0001, Araha.64421s0001, Araha.27154s0002, Araha.2193s0003, Araha.11688s0001, Araha.17178s0004, Araha.18192s0001, Araha.8775s0001, Araha.3595s0009, Araha.5787s0003, Araha.7561s0001, Araha.5273s0001, Araha.2114s0006, Araha.33415s0002, Araha.13048s0002, Araha.16220s0007, Araha.8824s0002, Araha.13106s0002, Araha.1118s0003, Araha.12732s0025,
Araha.7612s0016, Araha.18004s0006, Araha.3182s0001, Araha.0898s0011, Araha.7837s0021, Araha.2953s0001, Araha.4066s0002, Araha.26867s0004, Araha.0138s0014, Araha.7647s0006, Araha.7363s0002, Araha.51737s0002, Araha.36059s0001, Araha.27768s0001, Araha.7562s0001, Araha.7100s0008, Araha.10914s0022, Araha.1946s0006, Araha.53573s0001, Araha.59529s0001, Araha.24682s0003, Araha.39200s0006, Araha.17083s0001, Araha.18479s0002, Araha.13660s0003,
Araha.1615s0020, Araha.1130s0001, Araha.7900s0001, Araha.28272s0005, Araha.3362s0033, Araha.9540s0001, Araha.2474s0028, Araha.28706s0003, Araha.3809s0008, Araha.9027s0003, Araha.6019s0003, Araha.1057s0002, Araha.1138s0020, Araha.32690s0002, Araha.0656s0019, Araha.3248s0004, Araha.1906s0008, Araha.2474s0004, Araha.47494s0002, Araha.20682s0001, Araha.1298s0009, Araha.24701s0001, Araha.33615s0002, Araha.4449s0003, Araha.23368s0032,
Araha.40385s0001, Araha.13567s0006, Araha.3202s0016, Araha.0395s0006, Araha.4361s0002, Araha.2615s0002, Araha.3353s0007, Araha.1306s0001, Araha.12428s0010, Araha.2297s0001, Araha.11287s0004, Araha.5551s0004, Araha.58074s0005, Araha.17222s0002, Araha.14933s0001, Araha.12226s0002, Araha.59191s0002, Araha.49665s0001, Araha.1514s0006, Araha.69026s0001, Araha.1089s0018, Araha.28943s0008, Araha.11097s0010, Araha.7505s0008, Araha.6751s0003,
Araha.0351s0001, Araha.2553s0006, Araha.10191s0007, Araha.1122s0003, Araha.3093s0023, Araha.3403s0035, Araha.0661s0008, Araha.23444s0004, Araha.8600s0004, Araha.61720s0001, Araha.7612s0019, Araha.8450s0001, Araha.0764s0001, Araha.28366s0002, Araha.8671s0009, Araha.13696s0005, Araha.0305s0004, Araha.9679s0005, Araha.4531s0005, Araha.52102s0002, Araha.4706s0007, Araha.3609s0003, Araha.7828s0002, Araha.0049s0008, Araha.4790s0002,
Araha.1786s0017, Araha.12420s0006, Araha.5344s0003, Araha.5280s0004, Araha.30744s0001, Araha.4425s0015, Araha.3034s0039, Araha.1147s0001, Araha.2490s0009, Araha.0550s0023, Araha.1658s0001, Araha.27544s0006, Araha.1089s0019, Araha.1298s0011, Araha.26152s0002, Araha.10191s0003, Araha.13428s0002, Araha.0687s0006, Araha.46557s0001, Araha.29023s0002, Araha.18479s0010, Araha.7743s0009, Araha.2449s0003, Araha.19445s0002, Araha.22087s0004,
Araha.13465s0003, Araha.24257s0003, Araha.59149s0001, Araha.0201s0007, Araha.29546s0003, Araha.46798s0001, Araha.15021s0001, Araha.8678s0003, Araha.5712s0001, Araha.50239s0001, Araha.53888s0002, Araha.2615s0003, Araha.0569s0004, Araha.4765s0005, Araha.19188s0002, Araha.22441s0005, Araha.3415s0009, Araha.2474s0010, Araha.3284s0023, Araha.37767s0001, Araha.4881s0014, Araha.0499s0002, Araha.14170s0001, Araha.2637s0013, Araha.41597s0001,
Araha.60519s0001, Araha.1614s0005, Araha.2490s0003, Araha.3495s0009, Araha.56970s0001, Araha.1089s0017
